EMBL GEMs Chryseobacterium molle DSM 18016, a genome-scale metabolic model of Chryseobacterium molle DSM 18016: subsystems with one or two reactions
The model file names no subsystems; reactions are grouped by the subsystem or pathway that their identifiers have in BiGG, VMH, KEGG or MetaCyc, so a group may be only a fragment of its pathway.

Ubiquinone and other terpenoid-quinone biosynthesis
- 2-Oxoglutarate + H+ + Isochorismate → 2-Succinyl-6-hydroxy-2,4-cyclohexadiene-1-carboxylate + CO2 + Pyruvate in the cytosol. 2 succinyl 6 hydroxy 2 4 cyclohexadiene 1 carboxylate synthase (EC 2.2.1.9, 2.5.1.64, 4.1.1.71), encoded by WP_072997087.1.

Benzoate degradation
- CoA + 3-Oxoadipyl-CoA → Acetyl-CoA + Succinyl-CoA in the cytosol. 3-oxoadipyl-CoA thiolase (EC 2.3.1.174), encoded by WP_072996874.1.

Urea cycle and metabolism of amino groups
- 4-Aminobutanal + H2O + NADP+ → 4-Aminobutanoate + 2 H+ + NADPH in the cytosol. 4-Aminobutyraldehyde:NAD+ oxidoreductase (EC 1.2.1.3), encoded by WP_072997799.1.

Aminosugars metabolism
- N-Acetyl-D-glucosamine 6-phosphate ⇌ N-Acetyl-D-glucosamine 1-phosphate in the cytosol. Phosphoacetylglucosamine mutase (EC 5.4.2.3), no gene assigned.

Fatty Acid Degradation
- Crotonoyl-CoA + H+ + NADH → Butanoyl-CoA + NAD+ in the cytosol. Acyl-CoA dehydrogenase (butanoyl-CoA) (EC 1.3.99.2), encoded by WP_072997926.1 or WP_072998850.1 or WP_072999573.1.
- H+ + Trans-Hex-2-enoyl-CoA + NADH → Hexanoyl-CoA (n-C6:0CoA) + NAD+ in the cytosol. Acyl-CoA dehydrogenase (hexanoyl-CoA) (EC 1.3.1.44), encoded by WP_072998850.1.

Propanoate metabolism
- ATP + CoA + Propionate (n-C3:0) → AMP + Propanoyl-CoA + Diphosphate in the cytosol. Acetyl-CoA synthase (propionate) (EC 6.2.1.17), encoded by WP_072998397.1.
- CoA + NAD+ + (S)-Methylmalonate semialdehyde → CO2 + NADH + Propanoyl-CoA in the cytosol. (S)-Methylmalonate semialdehyde:NAD+ oxidoreductase (CoA-propanoylating) (EC 1.2.1.27), encoded by WP_072995681.1.

Nucleotides and nucleic acids
- ATP + Deoxycytidine → ADP + DCMP + H+ in the cytosol. Deoxycytidine kinase (EC 2.7.1.145, 2.7.1.213, 2.7.1.74), encoded by WP_072996640.1.

Nucleotide Metabolism
- AMP + Inorganic triphosphate ⇌ ADP + Diphosphate in the cytosol. Adenylate kinase (Inorganic triphosphate) (EC 2.7.4.3), encoded by WP_072998785.1.
- ATP + Ammonium + UTP → ADP + CTP + 2 H+ + Phosphate in the cytosol. CTP synthase  NH3 (EC 6.3.4.2), encoded by WP_072996454.1.

Nucleotides
- DAMP + DATP ⇌ 2 DADP in the cytosol. Adenylate kinase (d form), encoded by WP_072998785.1.
- ATP + H+ + Sulfate → Adenosine 5'-phosphosulfate + Diphosphate in the cytosol. Sulfate adenylyltransferase (EC 2.7.7.4), encoded by WP_072997858.1 and WP_072997860.1.

IMP Biosynthesis
- 5-amino-1-(5-phospho-D-ribosyl)imidazole + CO2 ⇌ 5-amino-1-(5-phospho-D-ribosyl)imidazole-4-carboxylate + H+ in the cytosol. Phosphoribosylaminoimidazole carboxylase (EC 4.1.1.21), encoded by WP_072999227.1 and WP_072999232.1.

TCA cycle
- NAD+ + Dihydrolipoamide → H+ + NADH + Lipoamide in the cytosol. Pyruvate dehydrogenase (dihydrolipoamide dehydrogenase) reversible (EC 1.8.1.4), encoded by WP_072996199.1 or WP_072999818.1.
- 2-Oxoglutarate + H+ + Lipoamide ⇌ CO2 + S Succinyldihydrolipoamide in the cytosol. Oxoglutarate dehydrogenase (lipoamide) (EC 1.2.4.2), encoded by WP_072999911.1.

Amino Acid Metabolism
- L-Alanine + H2O + NAD+ → H+ + NADH + Ammonium + Pyruvate in the cytosol. L-alanine dehydrogenase (EC 1.4.1.1), encoded by WP_072999214.1.
- L-Homoserine + O-Phospho-L-serine → O-Phospho-L-homoserine + L-Serine in the cytosol. Phosphoserine:homoserine phosphotransferase, no gene assigned.

Glycerolipid metabolism
- D-Glyceraldehyde + H+ + NADPH → Glycerol + NADP+ in the cytosol. Alcohol dehydrogenase  glycerol  NADP (EC 1.1.1.72), encoded by WP_072995613.1 or WP_072996425.1.
- D-Glyceraldehyde + H2O + NAD+ → (R)-Glycerate + 2 H+ + NADH in the cytosol. D-Glyceraldehyde dehydrogenase (EC 1.2.1.3), encoded by WP_072996724.1 or WP_072997799.1.

Redox Metabolism
- Formaldehyde + H2O + NAD+ → Formate + 2 H+ + NADH in the cytosol. Aldehyde dehydrogenase  formaldehyde  NAD (EC 1.2.1.46), encoded by WP_072996378.1 or WP_072996724.1.

Purine metabolism
- Allantoin [extracellular space] + H+ [extracellular space] ⇌ Allantoin [cytosol] + H+ [cytosol]. Allantoin transport in via proton symport, no gene assigned.
- ATP + Deoxyadenosine → ADP + DAMP + H+ in the cytosol. Deoxyadenosine kinase (EC 2.7.1.76), encoded by WP_072996640.1.

Starch metabolism
- 199 H2O + Amylose (n=300 repeat units, alpha-1,4-glc) → 100 D-Glucose + 100 Maltose in the extracellular space. Amylose hydrolysis by alpha-1,4-amylase, encoded by WP_072996554.1.

Phenylalanine, tyrosine and tryptophan biosynthesis
- Chorismate + Ammonium → Anthranilate + H+ + H2O + Pyruvate in the cytosol. Anthranilate synthase 2 (EC 4.1.3.27), encoded by WP_073000096.1 and WP_084081355.1.

Glycine, serine and threonine metabolism
- Betaine aldehyde + H2O + NAD+ → Glycine betaine + 2 H+ + NADH in the cytosol. Betaine-aldehyde dehydrogenase (EC 1.2.1.8), encoded by WP_072996724.1.
- Glycine + H+ + Lipoylprotein → CO2 + S Aminomethyldihydrolipoylprotein in the cytosol. Glycine-cleavage complex (EC 1.4.4.2), no gene assigned.

Starch and sucrose metabolism
- H2O + Cellobiose → 2 D-Glucose in the cytosol. Beta-glucosidase (EC 3.2.1.74), encoded by WP_072995942.1 or WP_072999762.1.
- H2O + Maltose → 2 D-Glucose in the cytosol. Alpha glucosidase (EC 3.2.1.20), encoded by WP_084081243.1.

Other Amino Acid Metabolism
- Choline + NAD+ → Betaine aldehyde + H+ + NADH in the cytosol. Choline dehydrogenase (EC 1.1.1.1), no gene assigned.
- L-Alanine + Reduced glutathione → Cys-Gly + 5 L Glutamyl L alanine in the cytosol. G glutamyltransferase (EC 2.3.2.2), encoded by WP_072996356.1.

cyanophycin metabolism
- 2 H2O + Cyanophycin (multi-Larginyl-poli [L--aspartic acid]) polimer (n+2) → L-Arginine + L-Aspartate + Cyanophycin (multi-Larginyl-poli [L--aspartic acid]) polimer (n) in the cytosol. Cyanophycinase, encoded by WP_072998938.1.
- L-Arginine + L-Aspartate + 2 ATP + Cyanophycin (multi-Larginyl-poli [L--aspartic acid]) polimer (n) → 2 ADP + 2 H+ + 2 Phosphate + Cyanophycin (multi-Larginyl-poli [L--aspartic acid]) polimer (n+2) in the cytosol. Cyanophycin sinthetase, encoded by WP_072998937.1.

Membrane bioenergetics
- 4 H+ [cytosol] + 0.5 O2 [cytosol] + Menaquinol 7 [cytosol] → H2O [cytosol] + 4 H+ [extracellular space] + Menaquinone 7 [cytosol]. Menauinol oxidase  72 protons, no gene assigned.
- H+ + NADH + Menaquinone 7 → NAD+ + Menaquinol 7 in the cytosol. NADH dehydrogenase  Menaquinone 7  no proton, encoded by WP_072997698.1.

Folate biosynthesis
- Dihydroneopterin → Glycolaldehyde + 2 Amino 4 hydroxy 6 hydroxymethyl 7 8 dihydropteridine in the cytosol. Dihydroneopterin aldolase, no gene assigned.
- Chorismate + Ammonium → 4-amino-4-deoxychorismate + H2O in the cytosol. PABB (EC 2.6.1.85), encoded by WP_084081283.1.

Phenylacetyl-CoA pathway
- CoA + 2 H2O + 1,2-Dihydroxy-1,2-dihydrophenylacetyl-CoA → (3S)-3-Hydroxyadipyl-CoA + Acetyl-CoA + H+ + H2 in the cytosol. 1,2-Dihydroxy-1,2-dihydrophenylacetyl-CoA Hydratase/Isomerase/Ketothiolase complex, encoded by WP_072996669.1 and WP_072996873.1 and WP_072996874.1.

Polyprenyl Metabolism
- Farnesyl diphosphate + 7 Isopentenyl diphosphate → 7 Diphosphate + All trans Decaprenyl diphosphate in the cytosol. Decaprenyl synthase (EC 2.5.1.91), encoded by WP_072998552.1.
- Isopentenyl diphosphate + All trans Decaprenyl diphosphate → Diphosphate + Undecaprenyl diphosphate in the cytosol. Undecaprenyl-diphosphate synthase, encoded by WP_072998552.1.

Methane metabolism
- Formate + NAD+ → CO2 + NADH in the cytosol. Formate dehydrogenase (EC 1.2.1.2), no gene assigned.

Energy Metabolism
- 2 Fe3+ [extracellular space] + Ubiquinol [cytosol] → 2 Fe2+ [extracellular space] + 2 H+ [extracellular space] + Ubiquinone [cytosol]. Quinon:iron(III) oxidoreductase, no gene assigned.
- 3 H+ [cytosol] + NADH [cytosol] + Ubiquinone [cytosol] → NAD+ [cytosol] + 2 H+ [extracellular space] + Ubiquinol [cytosol]. NADH dehydrogenase, encoded by WP_072996412.1.

Central Metabolism
- Acetoacetate + Succinyl-CoA → Acetoacetyl-CoA + Succinate in the cytosol. 3-oxoacid CoA-transferase (Succinyl-CoA: acetoacetate) (EC 2.8.3.5), encoded by WP_072995855.1 or WP_072995864.1 or (WP_072995855.1 and WP_072995864.1).
- Menaquinone 8 [cytosol] + Succinate [cytosol] + 2 H+ [periplasm] → Fumarate [cytosol] + 2 H+ [cytosol] + Menaquinol 8 [cytosol]. Fumarate reductase / succinate dehydrogenase (irreversible) (periplasmic, membrane potential dissipating), encoded by WP_072997681.1 and WP_072997684.1 and WP_072997685.1.

Putative Transporters
- D-Galactarate [extracellular space] + H+ [extracellular space] ⇌ D-Galactarate [cytosol] + H+ [cytosol]. D-galactarte transport via proton symport, reversible, no gene assigned.

One carbon pool by folate
- 5,6,7,8-Tetrahydrofolate + S Aminomethyldihydrolipoylprotein → 5,10-Methylenetetrahydrofolate + Ammonium + Dihydrolipolprotein in the cytosol. Glycine cleavage complex (EC 2.1.2.10), encoded by WP_072996149.1 or (WP_072996149.1 and WP_072996688.1).

Membrane Metabolism
- 5 L Glutamyl L alanine → L-Alanine + 5-Oxoproline in the cytosol. GGLUCT2, no gene assigned.

Glucan Metabolism
- 3 H2O + Beta-1,3/1,4-glucan (Barley, n=4, Glc beta1->3,4 Glc) → 4 D-Glucose in the cytosol. Glucan hydrolysis by beta-1,4- and beta-1,3 glucosidase, encoded by WP_072995942.1 or WP_072998499.1 or WP_072999762.1.
- 5 H2O + Beta-1,3/1,4-glucan (Barley, n=6, Glc beta1->3,4 Glc) → 6 D-Glucose in the cytosol. Glucan hydrolysis by beta-1,4- and beta-1,3 glucosidase, encoded by WP_072995942.1 or WP_072998499.1 or WP_072999762.1.

Glyoxylate and dicarboxylate metabolism
- Glycolate + O2 → Glyoxylate + Hydrogen peroxide in the cytosol. Glycolate oxidase (EC 1.1.3.15), no gene assigned.
- Glyoxylate + H2O + NAD+ → 2 H+ + NADH + Oxalate in the cytosol. Glyoxylate oxidase, encoded by WP_072996724.1 or WP_072997799.1.

Glycogen Metabolism
- 1124 H2O + Glycogen (n=1500 repeat units) (glc alpha 1,4/6 glc) → 750 D-Glucose + 375 Maltose in the extracellular space. Glycogen hydrolysis by samylases, encoded by WP_072996554.1.

Glutathione metabolism
- 2 Reduced glutathione + Hydrogen peroxide → Oxidized glutathione + 2 H2O in the cytosol. Glutathione peridoxase (EC 1.11.1.9), encoded by WP_072996148.1.
- ATP + 2 H2O + 5-Oxoproline → ADP + L-Glutamate + H+ + Phosphate in the cytosol. 5-Oxoproline amidohydrolase (ATP-hydrolysing) (ir) (EC 3.5.2.9), no gene assigned.

Butanoate metabolism
- CO2 + H2O ⇌ H+ + Bicarbonate in the cytosol. HCO3 equilibration reaction (EC 4.2.1.1), encoded by WP_072997392.1 or WP_072997393.1 or WP_072997395.1 (can also be spontaneous).

Terpenoid backbone biosynthesis
- Hydroxymethylglutaryl CoA → Acetoacetate + Acetyl-CoA in the cytosol. Hydroxymethylglutaryl-CoA lyase (EC 4.1.3.4), encoded by WP_072996962.1.

Fatty acid elongation
- Acetyl-CoA + 20 H+ + 7 Malonyl-CoA + 14 NADPH → 7 CO2 + 8 CoA + 6 H2O + Hexadecanoate (n-C16:0) + 14 NADP+ in the cytosol. B-ketoacyl synthetase (palmitate, n-C16:0) (EC 2.3.1.85), encoded by WP_072998313.1 and WP_072998607.1.

Laminarine Metabolism
- H2O + Laminaribiose → 2 D-Glucose in the cytosol. Laminaribiase, encoded by WP_072995942.1 or WP_072999762.1.
- 14 H2O + Laminarin (n=30 repeat units, beta -1,3 glc) → 15 Laminaribiose in the extracellular space. Laminarinase (extracellular), encoded by WP_072998499.1.

Fructose and mannose metabolism
- GTP + H+ + D-Mannose 1-phosphate → GDP-D-mannose + Diphosphate in the cytosol. Mannose 1 phosphate guanylyltransferase (EC 2.7.7.13), encoded by WP_072997561.1.
- NAD+ + D-Sorbitol → D-Fructose + H+ + NADH in the cytosol. D sorbitol dehydrogenase  D fructose producing (EC 1.1.1.15), no gene assigned.

1 2 Propanediol Catabolism
- CoA + NAD+ + Propanal ⇌ H+ + NADH + Propanoyl-CoA in the cytosol. Methylmalonate-semialdehyde dehydrogenase (propanol) (EC 1.2.1.87), encoded by WP_072995681.1.

Inositol Metabolism
- CoA + Malonate semialdehyde + NAD+ → Acetyl-CoA + CO2 + NADH in the cytosol. Methylmalonate-semialdehyde dehydrogenase (malonic semialdehyde) (EC 1.2.1.27), encoded by WP_072995681.1.

Nicotinate and nicotinamide metabolism
- H+ + Nicotinate + 5-Phospho-alpha-D-ribose 1-diphosphate → Nicotinate D-ribonucleotide + Diphosphate in the cytosol. NAPRTase (EC 2.4.2.11), encoded by WP_072997640.1.

Other
- H+ + Ammonia ⇌ Ammonium in the cytosol. Ammomnium proton dissociation, spontaneous (no gene).

Biomass and maintenance functions
- ATP + H2O → ADP + H+ + Phosphate in the cytosol. Nucleoside-triphosphatase (ATP) (EC 3.6.4.9), encoded by WP_072996121.1 or WP_072996836.1 or WP_072997345.1.
- ATP + H2O → ADP + H+ + Phosphate in the cytosol. ATP maintenance requirement (EC 3.6.1.15, 3.6.1.3, 3.6.1.5), spontaneous (no gene).

Nitrite metabolism
- Nitrate + Reduced thioredoxin → H2O + Nitrite + Oxidized thioredoxin in the cytosol. NTRARz, encoded by WP_072995766.1.

Photorespiration/Glyoxylate Degredation
- H+ + Oxalate → CO2 + Formate in the cytosol. Oxalate decarboxylase (EC 4.1.1.2), encoded by WP_072999100.1.

Aromatic Acid Breakdown
- Phenylacetic acid [extracellular space] ⇌ Phenylacetic acid [periplasm]. Phenylacetic acid transport via outer membrane porin, encoded by WP_072997975.1.

Gluconeogenesis
- H+ + Pyruvate + Lipoamide → CO2 + S-Acetyldihydrolipoamide in the cytosol. Pyruvate dehydrogenase (lipoamide) (EC 1.2.4.1), encoded by WP_072999818.1 or WP_072999959.1.
- CoA + S-Acetyldihydrolipoamide ⇌ Acetyl-CoA + Dihydrolipoamide in the cytosol. Pyruvate dehydrogenase (dihydrolipoamide) reversible (EC 2.3.1.12), no gene assigned.

Phenylalanine metabolism
- H2 + O2 + Phenylacetyl-CoA → 1,2-Dihydroxy-1,2-dihydrophenylacetyl-CoA in the cytosol. Phenylacetyl-CoA oxygenase/reductase, encoded by (WP_063970555.1 and WP_072996876.1 and WP_072996877.1 and WP_072996878.1 and WP_072996879.1) or (WP_063970555.1 and WP_072996876.1 and WP_072996877.1 and WP_072996878.1 and WP_073000593.1).

Respiration
- ATP + Diphosphate → ADP + Inorganic triphosphate in the cytosol. Polyphosphate kinase, encoded by WP_072996370.1 or WP_072997219.1.
- ATP + Phosphate → ADP + Diphosphate in the cytosol. Polyphosphate kinase, encoded by WP_072996370.1 or WP_072997219.1.

Vitamin B6 metabolism
- O2 + Pyridoxine → Hydrogen peroxide + Pyridoxal in the cytosol. Pyridoxine oxidase (EC 1.4.3.5), encoded by WP_072997760.1 or WP_072999278.1.

Pyridoxine Metabolism
- 2 Hydrogen peroxide + Pyridoxamine → 2 H2O + Ammonium + 0.5 O2 + Pyridoxal in the cytosol. Pyridoxal oxidase (EC 1.4.3.5), encoded by WP_072997760.1.

Alternate Carbon source
- H2O + Raffinose → D-Fructose + Melibiose in the periplasm. Raffinose hydrolase (EC 3.2.1.26), no gene assigned.

Pentose and glucuronate interconversions
- H+ [extracellular space] + Ribitol [extracellular space] → H+ [cytosol] + Ribitol [cytosol]. Ribitol transport in via proton symporter, no gene assigned.
- NAD+ + Ribitol ⇌ H+ + NADH + D-Ribulose in the cytosol. Ribitol dehydrogenase (EC 1.1.1.56), encoded by WP_072995574.1.

Secondary transporters
- H+ [extracellular space] + D-Sorbitol [extracellular space] → H+ [cytosol] + D-Sorbitol [cytosol]. D sorbitol transport in via proton symport, encoded by WP_072995919.1.

Aromatic Compound degradation
- 4 H+ + Succinyl-CoA + Benzoate ⇌ Succinate + Benzoyl-CoA in the cytosol. Succinyl:benzoate CoA transferase, encoded by WP_072997743.1.
- 4-Hydroxybenzoate + Succinyl-CoA ⇌ Succinate + 4 hydroxybenoyl CoA in the cytosol. Succinyl:4-hydroxybenzoate CoA transferase, encoded by WP_072997743.1.

Lipopolysaccharide biosynthesis
- DTDP-L-rhamnose + NADP+ ⇌ DTDP-4-dehydro-6-deoxy-L-mannose + H+ + NADPH in the cytosol. DTDP-4-dehydrorhamnose reductase (EC 1.1.1.133), encoded by WP_072997550.1.

Cofactor and Prosthetic Group Metabolism
- Hydrogen peroxide + Reduced thioredoxin → 2 H2O + Oxidized thioredoxin in the cytosol. Hydrogen peroxide reductase (thioredoxin) (EC 1.11.1.16), encoded by WP_072996612.1 and WP_072996949.1.

Thiamine metabolism
- H2O + Thiamin → 4-Amino-5-hydroxymethyl-2-methylpyrimidine + 4-Methyl-5-(2-hydroxyethyl)-thiazole + H+ in the cytosol. Thiaminase (EC 3.5.99.2), encoded by WP_073000688.1.

Tryptophan metabolism
- 2-Oxoglutarate + L-Tryptophan ⇌ L-Glutamate + Indolepyruvate in the cytosol. Tryptophan transaminase (EC 2.6.1.27), encoded by WP_073000581.1.